676784640 targets
Sisymbrium irio, PlantRegMap

Method: promoter scan with the factor's binding motif, no further support

Genes with the motif in their promoter (998):
676775054, 676746284, 676790768, 676784928, 676791296, 676793706, 676705112, 676733452, 676754462, 676749416, 676783996, 676707700, 676770874, 676751928, 676724162, 676750896, 676784882, 676752172, 676704718, 676762428, 676720464, 676737372, 676707362, 676706036, 676733358,
676775688, 676707602, 676739346, 676777660, 676722906, 676734450, 676794242, 676697934, 676771850, 676711682, 676752616, 676729998, 676772288, 676758736, 676770918, 676722984, 676712612, 676778094, 676756430, 676719350, 676714006, 676785194, 676726704, 676764238, 676725766,
676770448, 676709322, 676747240, 676717804, 676735080, 676732392, 676780474, 676780832, 676710554, 676778172, 676712524, 676792172, 676755842, 676760398, 676731958, 676709576, 676724996, 676705494, 676703210, 676774630, 676699978, 676751888, 676790340, 676703822, 676695212,
676696632, 676791568, 676781024, 676710312, 676777480, 676730242, 676695654, 676741512, 676718830, 676696520, 676782584, 676757454, 676728164, 676743344, 676776066, 676702252, 676783220, 676743050, 676752372, 676699060, 676707482, 676696302, 676746224, 676762366, 676791428,
676758254, 676793200, 676737438, 676785916, 676782578, 676780122, 676707502, 676748504, 676707398, 676790808, 676758708, 676734998, 676703252, 676724612, 676765568, 676740188, 676780120, 676724436, 676697994, 676706726, 676742506, 676701494, 676777586, 676728478, 676756092,
676714772, 676772874, 676765108, 676770466, 676776878, 676773632, 676740032, 676749572, 676711570, 676773094, 676766228, 676772176, 676754788, 676757488, 676741374, 676733438, 676701438, 676705890, 676763686, 676753896, 676764958, 676721524, 676788934, 676719466, 676782206,
676755896, 676724406, 676715714, 676704856, 676719368, 676740624, 676711480, 676733262, 676750828, 676695960, 676721430, 676756930, 676699224, 676788410, 676762364, 676786586, 676737208, 676717764, 676723936, 676711866, 676739342, 676784150, 676727420, 676779848, 676701832,
676708448, 676790810, 676777158, 676777050, 676696292, 676728764, 676766650, 676772612, 676778620, 676790570, 676706580, 676764920, 676743852, 676707966, 676720308, 676720130, 676750348, 676709874, 676699320, 676777006, 676794616, 676749630, 676707562, 676740906, 676757794,
676734608, 676710158, 676695488, 676785844, 676705928, 676734284, 676770522, 676794420, 676715282, 676753330, 676763526, 676749066, 676747290, 676702456, 676698258, 676781662, 676702694, 676709764, 676707668, 676748178, 676774932, 676733016, 676722780, 676734630, 676784556,
676742386, 676752710, 676762104, 676750710, 676712680, 676788284, 676749658, 676757652, 676696356, 676714392, 676711870, 676785798, 676766586, 676785396, 676748182, 676702584, 676696430, 676719340, 676757192, 676751886, 676743524, 676739930, 676765082, 676710126, 676755004,
676773084, 676725966, 676701920, 676749068, 676787796, 676768258, 676757846, 676718988, 676761376, 676696862, 676742520, 676771096, 676770124, 676725744, 676715088, 676768658, 676751484, 676729720, 676757492, 676790084, 676730006, 676772488, 676763018, 676741720, 676766600,
676712584, 676792784, 676713226, 676735024, 676786898, 676760508, 676758612, 676731578, 676752430, 676724044, 676749856, 676721446, 676781290, 676723924, 676711360, 676741964, 676740226, 676786434, 676705572, 676789920, 676745546, 676751180, 676699796, 676700034, 676760444,
676793908, 676744378, 676703344, 676700294, 676747494, 676748464, 676717840, 676719488, 676728296, 676724298, 676716050, 676737984, 676706392, 676760270, 676768486, 676778026, 676778214, 676783728, 676732594, 676721918, 676731540, 676784862, 676696034, 676704472, 676778328,
676746824, 676770302, 676782118, 676696918, 676744312, 676737402, 676740304, 676765206, 676696928, 676778376, 676728082, 676712432, 676794330, 676696144, 676707266, 676750070, 676793986, 676708476, 676777544, 676778640, 676743752, 676792842, 676762042, 676773618, 676718372,
676725526, 676773338, 676770274, 676778918, 676725650, 676703678, 676743300, 676762064, 676698602, 676760604, 676707884, 676696312, 676753804, 676764114, 676742576, 676772964, 676724304, 676704846, 676771536, 676743828, 676787092, 676749530, 676787798, 676717534, 676780982,
676746724, 676782648, 676770668, 676726248, 676769606, 676770512, 676775984, 676698054, 676771664, 676787326, 676731900, 676724064, 676744516, 676744056, 676782858, 676777828, 676737118, 676732456, 676718832, 676781336, 676725816, 676736990, 676779090, 676716480, 676791680,
676699934, 676757348, 676758228, 676725578, 676716102, 676752764, 676742528, 676710836, 676786900, 676707262, 676736044, 676756954, 676737050, 676699304, 676781328, 676716832, 676738638, 676733062, 676748130, 676775596, 676738628, 676695966, 676700640, 676719508, 676767868,
676724178, 676750366, 676714222, 676734452, 676713438, 676780518, 676729166, 676732660, 676739440, 676740630, 676706568, 676762162, 676725580, 676794908, 676696904, 676777568, 676709560, 676783994, 676707710, 676725730, 676772366, 676743992, 676760172, 676708520, 676717994,
676728306, 676696358, 676732074, 676696052, 676702720, 676727908, 676732492, 676784474, 676729218, 676778312, 676751978, 676757566, 676788252, 676788468, 676764930, 676779194, 676704850, 676705666, 676720168, 676721940, 676777054, 676707580, 676705104, 676789408, 676781006,
676762146, 676735640, 676767268, 676755320, 676761902, 676708076, 676747062, 676789070, 676760794, 676773544, 676705760, 676759176, 676730774, 676719740, 676727954, 676791234, 676695850, 676785086, 676704602, 676778258, 676768290, 676793704, 676765858, 676754852, 676785682,
676738834, 676760550, 676716624, 676747060, 676745600, 676724534, 676794332, 676726106, 676730174, 676723422, 676720894, 676779990, 676761384, 676756902, 676759004, 676793526, 676793246, 676769776, 676708380, 676781342, 676737310, 676770838, 676760058, 676785952, 676794826,
676770230, 676715486, 676785578, 676704540, 676768850, 676752384, 676722840, 676789696, 676789816, 676745244, 676762796, 676734622, 676748506, 676738512, 676743980, 676747924, 676707508, 676784674, 676786654, 676755652, 676767046, 676730374, 676764928, 676789486, 676712018,
676759062, 676744906, 676700982, 676779036, 676719730, 676774672, 676699374, 676789838, 676720446, 676725790, 676733914, 676695798, 676728396, 676719914, 676712056, 676723066, 676698198, 676752176, 676780446, 676792114, 676739608, 676779936, 676769258, 676757886, 676753254,
676742104, 676748806, 676767772, 676700478, 676767948, 676700370, 676748798, 676746654, 676719506, 676789706, 676757620, 676719980, 676710264, 676761948, 676758790, 676777708, 676738624, 676728500, 676767834, 676749280, 676742526, 676765202, 676727380, 676765488, 676779152,
676756484, 676788694, 676718570, 676732168, 676715556, 676729560, 676715130, 676696046, 676718138, 676699272, 676783342, 676784248, 676724252, 676718912, 676759462, 676733184, 676720374, 676699300, 676782314, 676788366, 676718592, 676729928, 676777806, 676718870, 676744994,
676793104, 676789692, 676717978, 676745224, 676695728, 676780542, 676724250, 676705422, 676704100, 676772458, 676772738, 676767792, 676751416, 676780382, 676774574, 676782612, 676783164, 676754832, 676782390, 676748524, 676705754, 676746740, 676696448, 676709390, 676706984,
676768434, 676728218, 676760230, 676695538, 676765106, 676742514, 676698766, 676731674, 676698792, 676707630, 676753288, 676740892, 676701766, 676697890, 676750588, 676727550, 676728440, 676773824, 676770236, 676784272, 676740890, 676769472, 676768974, 676793132, 676701150,
676756460, 676734720, 676725342, 676792406, 676765396, 676748898, 676788330, 676741600, 676761926, 676758068, 676722124, 676705816, 676793910, 676723804, 676729582, 676762790, 676716638, 676788416, 676696680, 676782440, 676754912, 676754726, 676757464, 676701620, 676765200,
676727956, 676776818, 676730270, 676765290, 676750256, 676788348, 676713436, 676742500, 676717910, 676776684, 676736002, 676712816, 676738650, 676745002, 676768732, 676697124, 676734248, 676722908, 676700360, 676695416, 676704040, 676734090, 676780680, 676779168, 676765294,
676790312, 676783500, 676755654, 676748658, 676709536, 676761622, 676756194, 676748282, 676784658, 676794620, 676717626, 676784170, 676743396, 676704404, 676785200, 676765958, 676716032, 676747740, 676710758, 676780358, 676695262, 676704588, 676727606, 676771018, 676791232,
676729164, 676787756, 676753132, 676749686, 676732600, 676711854, 676740094, 676768912, 676794488, 676711344, 676748258, 676731896, 676706770, 676735602, 676701130, 676721518, 676790798, 676766726, 676766226, 676722976, 676753768, 676738020, 676740082, 676747162, 676716442,
676789608, 676733790, 676784990, 676747862, 676735194, 676741892, 676772810, 676780704, 676782488, 676757234, 676776244, 676704836, 676793562, 676759370, 676767380, 676784670, 676760476, 676707074, 676722020, 676705618, 676755036, 676726370, 676778758, 676726430, 676752858,
676774108, 676703654, 676734624, 676738850, 676793716, 676763290, 676739190, 676779680, 676719224, 676787614, 676730944, 676774208, 676764048, 676742486, 676737114, 676742642, 676786086, 676756928, 676780800, 676770016, 676778480, 676773730, 676712646, 676794126, 676778240,
676719916, 676717368, 676787768, 676786120, 676771260, 676741060, 676728916, 676749302, 676721492, 676753942, 676788386, 676792494, 676787800, 676716602, 676794728, 676741650, 676760710, 676725910, 676695666, 676730342, 676744904, 676695886, 676707154, 676772582, 676718436,
676789952, 676788766, 676793308, 676695210, 676699404, 676781834, 676721502, 676769948, 676747808, 676708556, 676726650, 676721532, 676793708, 676789366, 676758334, 676728402, 676787170, 676705628, 676720238, 676757642, 676711744, 676739884, 676766174, 676761460, 676752484,
676778198, 676696270, 676718294, 676743488, 676788482, 676769608, 676710124, 676742122, 676701144, 676791552, 676723122, 676768154, 676712690, 676772052, 676706370, 676703490, 676724578, 676703740, 676730048, 676712526, 676713926, 676767250, 676744264, 676732312, 676736060,
676767896, 676697834, 676756590, 676704858, 676788412, 676707404, 676734662, 676708172, 676760552, 676711614, 676700152, 676794264, 676712518, 676765888, 676749448, 676737504, 676726350, 676722946, 676737842, 676718824, 676718382, 676736570, 676704342, 676731912, 676699430,
676713490, 676727828, 676770802, 676727218, 676786118, 676746908, 676731992, 676794682, 676781026, 676747132, 676763048, 676695692, 676783218, 676775504, 676771740, 676776286, 676715968, 676772830, 676713948, 676740616, 676702488, 676791558, 676716052, 676702814, 676787954,
676698234, 676768078, 676739042, 676700890, 676789950, 676784476, 676731882, 676794490, 676794838, 676712650, 676716954, 676766772, 676778756, 676771034, 676749958, 676758286, 676737308, 676779642, 676787540, 676701752, 676755098, 676766050, 676706928, 676705916, 676705898,
676697068, 676707498, 676717474, 676726892, 676770404, 676785528, 676738134, 676696570, 676767378, 676719770, 676768682, 676709590, 676711110, 676706908, 676780812, 676753458, 676747066, 676787270, 676786292, 676774022, 676735454, 676782436, 676784552
